MapMan bin: RNA processing > RNA export > TREX/THO ribonucleoparticle (RNP) trafficking complex > mRNA export adaptor activities > mRNA-binding adaptor (ALY/Tho4)
Species: Solanum lycopersicum
Database: MapMan bin assignment (MapMan store resource 539)
Identifier: 16.3.2.2.1
Parent bin: RNA processing > RNA export > TREX/THO ribonucleoparticle (RNP) trafficking complex > mRNA export adaptor activities

Genes assigned to this bin (4):
LOC101266904 LOC101256343 LOC101268859 LOC101262878
